Nitrate reduction (denitrification) in Thalassovita gelatinovora

Class: Nitrogen metabolism. Proteins placed by automatic annotation (unreviewed entries).

Sub-pathway: dinitrogen from nitrate
Step 4 of 4: nitrous-oxide reductase (EC 1.7.2.4). Genes: nosZ (TG4357_00453, A0A0P1F5C8)
  N2 + 2 Fe(III)-[cytochrome c] + H2O = nitrous oxide + 2 Fe(II)-[cytochrome c] + 2 H(+) [RHEA:43108]
